AGORA2 Staphylococcus pasteuri BAB3: CoA synthesis
Organism: Staphylococcus pasteuri BAB3
10 reactions and 10 genes.

1. acyl-carrier protein synthase (ACPS1), EC 2.7.8.7
   apoprotein + CoA → acyl carrier protein + H+ + adenosine 3,5-bismonophosphate(4-)  (cytosol)
   Genes: Staphylococcus_pasteuri_BAB3__.RAST.CDS.1520

2. 3-methyl-2-oxobutanoate hydroxymethyltransferase (MOHMT), EC 2.1.2.11
   3-methyl-2-oxobutanoate + H2O + 5,10-Methylenetetrahydrofolate → 2-Dehydropantoate + 5,6,7,8-Tetrahydrofolate  (cytosol)
   Genes: Staphylococcus_pasteuri_BAB3__.RAST.CDS.1622

3. 2 dehydropantoate 2 reductase (DPRr), EC 1.1.1.169
   2-Dehydropantoate + H+ + NADPH ⇌ NADP+ + (R)-Pantoate  (cytosol)
   Genes: Staphylococcus_pasteuri_BAB3__.RAST.CDS.254 or (Staphylococcus_pasteuri_BAB3__.RAST.CDS.1621 or Staphylococcus_pasteuri_BAB3__.RAST.CDS.1757)

4. pantothenate synthase (PANTS), EC 6.3.2.1
   beta-alanine + ATP + (R)-Pantoate → AMP + H+ + (R)-Pantothenate + Diphosphate  (cytosol)
   Genes: Staphylococcus_pasteuri_BAB3__.RAST.CDS.1623

5. Pantothenate Kinase (PNTK), EC 2.7.1.33
   ATP + (R)-Pantothenate → D-4-Phosphopantothenate + ADP + H+  (cytosol)
   Genes: Staphylococcus_pasteuri_BAB3__.RAST.CDS.1468

6. Phosphopantothenate-Cysteine Ligase (PPNCL3), EC 6.3.2.-, 6.3.2.5
   D-4-Phosphopantothenate + ATP + L-cysteine → N-((R)-4-Phosphopantothenoyl)-L-cysteine + AMP + H+ + Diphosphate  (cytosol)
   Genes: Staphylococcus_pasteuri_BAB3__.RAST.CDS.812

7. Phosphopantothenoylcysteine Decarboxylase (PPCDC), EC 4.1.1.36
   N-((R)-4-Phosphopantothenoyl)-L-cysteine + H+ → CO2 + Pantetheine 4-phosphate  (cytosol)
   Genes: Staphylococcus_pasteuri_BAB3__.RAST.CDS.812 and Staphylococcus_pasteuri_BAB3__.RAST.CDS.812

8. Phosphopantetheine Adenylyltransferase (Ec 2.7.7.3) (PTPAT)
   ATP + H+ + Pantetheine 4-phosphate → Dephospho-CoA + Diphosphate  (cytosol)
   Genes: Staphylococcus_pasteuri_BAB3__.RAST.CDS.742

9. Dephospho Coenzyme A Kinase (DPCOAK), EC 2.7.1.24
   ATP + Dephospho-CoA → ADP + CoA + H+  (cytosol)
   Genes: Staphylococcus_pasteuri_BAB3__.RAST.CDS.1266

10. (R)-4-Phosphopantothenate:L-Cysteine Ligase Ec:6.3.2.5 (r0671)
   D-4-Phosphopantothenate + CTP + L-cysteine → N-((R)-4-Phosphopantothenoyl)-L-cysteine + CMP + H+ + Diphosphate  (cytosol)
   Genes: Staphylococcus_pasteuri_BAB3__.RAST.CDS.812

Genes: Staphylococcus_pasteuri_BAB3__.RAST.CDS.1520, Staphylococcus_pasteuri_BAB3__.RAST.CDS.1266, Staphylococcus_pasteuri_BAB3__.RAST.CDS.254, Staphylococcus_pasteuri_BAB3__.RAST.CDS.1621, Staphylococcus_pasteuri_BAB3__.RAST.CDS.1757, Staphylococcus_pasteuri_BAB3__.RAST.CDS.1622, Staphylococcus_pasteuri_BAB3__.RAST.CDS.1623, Staphylococcus_pasteuri_BAB3__.RAST.CDS.1468, Staphylococcus_pasteuri_BAB3__.RAST.CDS.812, Staphylococcus_pasteuri_BAB3__.RAST.CDS.742